Fatty acid degradation - Gambusia affinis (western mosquitofish)
KEGG pathway gaf00071
Organism: Gambusia affinis (western mosquitofish) (Eukaryotes > Animals > Fishes > other Teleostei)
The steps and any description are KEGG's general ones. This genome's genes are matched to them by orthology.
Class: Metabolism > Lipid metabolism

beta-Oxidation (module M00087, complete in this genome)
(1) Palmitoyl-CoA => trans-Hexadec-2-enoyl-CoA. Palmitoyl-CoA + FAD <=> trans-Hexadec-2-enoyl-CoA + FADH2 (R01279, EC 1.3.3.6, 1.3.8.7, 1.3.8.8, 1.3.8.9). Catalysed by acyl-CoA oxidase: acox1 (122830243), acox3 (122820471); acyl-CoA dehydrogenase: acadm (122840898); long-chain-acyl-CoA dehydrogenase: acadl (122827219); very long chain acyl-CoA dehydrogenase: acadvl (122819841).
(2) trans-Hexadec-2-enoyl-CoA <=> (S)-3-Hydroxyhexadecanoyl-CoA. (S)-3-Hydroxyhexadecanoyl-CoA <=> trans-Hexadec-2-enoyl-CoA + H2O (R04738, EC 4.2.1.17). Catalysed by enoyl-CoA hydratase: echs1 (122842314); enoyl-CoA hydratase / 3-hydroxyacyl-CoA dehydrogenase / 3,2-trans-enoyl-CoA isomerase: ehhadh (122839879); enoyl-CoA hydratase / long-chain 3-hydroxyacyl-CoA dehydrogenase: hadhab (122845967).
(3) (S)-3-Hydroxyhexadecanoyl-CoA <=> 3-Oxopalmitoyl-CoA. (S)-3-Hydroxyhexadecanoyl-CoA + NAD+ <=> 3-Oxopalmitoyl-CoA + NADH + H+ (R04737, EC 1.1.1.211, 1.1.1.35). Catalysed by 3-hydroxyacyl-CoA dehydrogenase: hadh (122829089); enoyl-CoA hydratase / 3-hydroxyacyl-CoA dehydrogenase / 3,2-trans-enoyl-CoA isomerase: ehhadh; enoyl-CoA hydratase / long-chain 3-hydroxyacyl-CoA dehydrogenase: hadhab.
(4) 3-Oxopalmitoyl-CoA <=> Tetradecanoyl-CoA + Acetyl-CoA. Tetradecanoyl-CoA + Acetyl-CoA <=> CoA + 3-Oxopalmitoyl-CoA (R03991, EC 2.3.1.16). Catalysed by acetyl-CoA acyltransferase 2: acaa2 (122826529); acetyl-CoA acyltransferase: hadhb (122825050); acetyl-CoA acyltransferase 1: acaa1 (122828942).
(5) Tetradecanoyl-CoA => trans-Tetradec-2-enoyl-CoA. Tetradecanoyl-CoA + FAD <=> trans-Tetradec-2-enoyl-CoA + FADH2 (R03990, EC 1.3.3.6, 1.3.8.7, 1.3.8.8, 1.3.8.9). Catalysed by acyl-CoA oxidase: acox1, acox3; acyl-CoA dehydrogenase: acadm; long-chain-acyl-CoA dehydrogenase: acadl; very long chain acyl-CoA dehydrogenase: acadvl.
(6) trans-Tetradec-2-enoyl-CoA <=> (S)-3-Hydroxytetradecanoyl-CoA. (S)-3-Hydroxytetradecanoyl-CoA <=> trans-Tetradec-2-enoyl-CoA + H2O (R04740, EC 4.2.1.17). Catalysed by enoyl-CoA hydratase: echs1; enoyl-CoA hydratase / 3-hydroxyacyl-CoA dehydrogenase / 3,2-trans-enoyl-CoA isomerase: ehhadh; enoyl-CoA hydratase / long-chain 3-hydroxyacyl-CoA dehydrogenase: hadhab.
(7) (S)-3-Hydroxytetradecanoyl-CoA <=> 3-Oxotetradecanoyl-CoA. (S)-3-Hydroxytetradecanoyl-CoA + NAD+ <=> 3-Oxotetradecanoyl-CoA + NADH (R04739, EC 1.1.1.211, 1.1.1.35). Catalysed by 3-hydroxyacyl-CoA dehydrogenase: hadh; enoyl-CoA hydratase / 3-hydroxyacyl-CoA dehydrogenase / 3,2-trans-enoyl-CoA isomerase: ehhadh; enoyl-CoA hydratase / long-chain 3-hydroxyacyl-CoA dehydrogenase: hadhab.
(8) 3-Oxotetradecanoyl-CoA <=> Lauroyl-CoA + Acetyl-CoA. Lauroyl-CoA + Acetyl-CoA <=> CoA + 3-Oxotetradecanoyl-CoA (R03858, EC 2.3.1.16). Catalysed by acetyl-CoA acyltransferase 2: acaa2; acetyl-CoA acyltransferase: hadhb; acetyl-CoA acyltransferase 1: acaa1.
(9) Lauroyl-CoA => 2-trans-Dodecenoyl-CoA. Lauroyl-CoA + FAD <=> 2-trans-Dodecenoyl-CoA + FADH2 (R03857, EC 1.3.3.6, 1.3.8.7, 1.3.8.8). Catalysed by acyl-CoA oxidase: acox1, acox3; acyl-CoA dehydrogenase: acadm; long-chain-acyl-CoA dehydrogenase: acadl.
(10) 2-trans-Dodecenoyl-CoA <=> (S)-3-Hydroxydodecanoyl-CoA. (S)-3-Hydroxydodecanoyl-CoA <=> 2-trans-Dodecenoyl-CoA + H2O (R04170, EC 4.2.1.17). Catalysed by enoyl-CoA hydratase: echs1; enoyl-CoA hydratase / 3-hydroxyacyl-CoA dehydrogenase / 3,2-trans-enoyl-CoA isomerase: ehhadh; enoyl-CoA hydratase / long-chain 3-hydroxyacyl-CoA dehydrogenase: hadhab.
(11) (S)-3-Hydroxydodecanoyl-CoA <=> 3-Oxododecanoyl-CoA. (S)-3-Hydroxydodecanoyl-CoA + NAD+ <=> 3-Oxododecanoyl-CoA + NADH + H+ (R04741, EC 1.1.1.211, 1.1.1.35). Catalysed by 3-hydroxyacyl-CoA dehydrogenase: hadh; enoyl-CoA hydratase / 3-hydroxyacyl-CoA dehydrogenase / 3,2-trans-enoyl-CoA isomerase: ehhadh; enoyl-CoA hydratase / long-chain 3-hydroxyacyl-CoA dehydrogenase: hadhab.
(12) 3-Oxododecanoyl-CoA <=> Decanoyl-CoA + Acetyl-CoA. Decanoyl-CoA + Acetyl-CoA <=> CoA + 3-Oxododecanoyl-CoA (R04742, EC 2.3.1.16). Catalysed by acetyl-CoA acyltransferase 2: acaa2; acetyl-CoA acyltransferase: hadhb; acetyl-CoA acyltransferase 1: acaa1.
(13) Decanoyl-CoA => trans-Dec-2-enoyl-CoA. Decanoyl-CoA + FAD <=> trans-Dec-2-enoyl-CoA + FADH2 (R04754, EC 1.3.3.6, 1.3.8.7, 1.3.8.8). Catalysed by acyl-CoA oxidase: acox1, acox3; acyl-CoA dehydrogenase: acadm; long-chain-acyl-CoA dehydrogenase: acadl.
(14) trans-Dec-2-enoyl-CoA <=> (S)-Hydroxydecanoyl-CoA. (S)-Hydroxydecanoyl-CoA <=> trans-Dec-2-enoyl-CoA + H2O (R04744, EC 4.2.1.17). Catalysed by enoyl-CoA hydratase: echs1; enoyl-CoA hydratase / 3-hydroxyacyl-CoA dehydrogenase / 3,2-trans-enoyl-CoA isomerase: ehhadh; enoyl-CoA hydratase / long-chain 3-hydroxyacyl-CoA dehydrogenase: hadhab.
(15) (S)-Hydroxydecanoyl-CoA <=> 3-Oxodecanoyl-CoA. (S)-Hydroxydecanoyl-CoA + NAD+ <=> 3-Oxodecanoyl-CoA + NADH + H+ (R04743, EC 1.1.1.211, 1.1.1.35). Catalysed by 3-hydroxyacyl-CoA dehydrogenase: hadh; enoyl-CoA hydratase / 3-hydroxyacyl-CoA dehydrogenase / 3,2-trans-enoyl-CoA isomerase: ehhadh; enoyl-CoA hydratase / long-chain 3-hydroxyacyl-CoA dehydrogenase: hadhab.
(16) 3-Oxodecanoyl-CoA <=> Octanoyl-CoA + Acetyl-CoA. Octanoyl-CoA + Acetyl-CoA <=> CoA + 3-Oxodecanoyl-CoA (R03778, EC 2.3.1.16). Catalysed by acetyl-CoA acyltransferase 2: acaa2; acetyl-CoA acyltransferase: hadhb; acetyl-CoA acyltransferase 1: acaa1.
(17) Octanoyl-CoA => trans-Oct-2-enoyl-CoA. Octanoyl-CoA + FAD <=> trans-Oct-2-enoyl-CoA + FADH2 (R03777, EC 1.3.3.6, 1.3.8.7, 1.3.8.8). Catalysed by acyl-CoA oxidase: acox1, acox3; acyl-CoA dehydrogenase: acadm; long-chain-acyl-CoA dehydrogenase: acadl.
(18) trans-Oct-2-enoyl-CoA <=> (S)-3-Hydroxyoctanoyl-CoA. (S)-3-Hydroxyoctanoyl-CoA <=> trans-Oct-2-enoyl-CoA + H2O (R04746, EC 4.2.1.17). Catalysed by enoyl-CoA hydratase: echs1; enoyl-CoA hydratase / 3-hydroxyacyl-CoA dehydrogenase / 3,2-trans-enoyl-CoA isomerase: ehhadh; enoyl-CoA hydratase / long-chain 3-hydroxyacyl-CoA dehydrogenase: hadhab.
(19) (S)-3-Hydroxyoctanoyl-CoA <=> 3-Oxooctanoyl-CoA. (S)-3-Hydroxyoctanoyl-CoA + NAD+ <=> 3-Oxooctanoyl-CoA + NADH + H+ (R04745, EC 1.1.1.211, 1.1.1.35). Catalysed by 3-hydroxyacyl-CoA dehydrogenase: hadh; enoyl-CoA hydratase / 3-hydroxyacyl-CoA dehydrogenase / 3,2-trans-enoyl-CoA isomerase: ehhadh; enoyl-CoA hydratase / long-chain 3-hydroxyacyl-CoA dehydrogenase: hadhab.
(20) 3-Oxooctanoyl-CoA <=> Hexanoyl-CoA + Acetyl-CoA. Hexanoyl-CoA + Acetyl-CoA <=> CoA + 3-Oxooctanoyl-CoA (R04747, EC 2.3.1.16). Catalysed by acetyl-CoA acyltransferase 2: acaa2; acetyl-CoA acyltransferase: hadhb; acetyl-CoA acyltransferase 1: acaa1.
(21) Hexanoyl-CoA => trans-Hex-2-enoyl-CoA. Hexanoyl-CoA + FAD <=> trans-Hex-2-enoyl-CoA + FADH2 (R04751, EC 1.3.3.6, 1.3.8.1, 1.3.8.5, 1.3.8.7, 1.3.8.8). Catalysed by acyl-CoA oxidase: acox1, acox3; butyryl-CoA dehydrogenase: acads (122846874); acyl-CoA dehydrogenase: acadm; long-chain-acyl-CoA dehydrogenase: acadl; short-chain 2-methylacyl-CoA dehydrogenase: acadsb (122823478).
(22) trans-Hex-2-enoyl-CoA <=> (S)-Hydroxyhexanoyl-CoA. (S)-Hydroxyhexanoyl-CoA <=> trans-Hex-2-enoyl-CoA + H2O (R04749, EC 4.2.1.17). Catalysed by enoyl-CoA hydratase: echs1; enoyl-CoA hydratase / 3-hydroxyacyl-CoA dehydrogenase / 3,2-trans-enoyl-CoA isomerase: ehhadh; enoyl-CoA hydratase / long-chain 3-hydroxyacyl-CoA dehydrogenase: hadhab.
(23) (S)-Hydroxyhexanoyl-CoA <=> 3-Oxohexanoyl-CoA. (S)-Hydroxyhexanoyl-CoA + NAD+ <=> 3-Oxohexanoyl-CoA + NADH + H+ (R04748, EC 1.1.1.211, 1.1.1.35). Catalysed by 3-hydroxyacyl-CoA dehydrogenase: hadh; enoyl-CoA hydratase / 3-hydroxyacyl-CoA dehydrogenase / 3,2-trans-enoyl-CoA isomerase: ehhadh; enoyl-CoA hydratase / long-chain 3-hydroxyacyl-CoA dehydrogenase: hadhab.
(24) 3-Oxohexanoyl-CoA <=> Butanoyl-CoA + Acetyl-CoA. Acetyl-CoA + Butanoyl-CoA <=> CoA + 3-Oxohexanoyl-CoA (R01177, EC 2.3.1.16, 2.3.1.9). Catalysed by acetyl-CoA C-acetyltransferase: acat1 (122844604), acat2 (122825812); acetyl-CoA acyltransferase 2: acaa2; acetyl-CoA acyltransferase: hadhb; acetyl-CoA acyltransferase 1: acaa1.
(25) Butanoyl-CoA => Crotonoyl-CoA. Butanoyl-CoA + FAD <=> FADH2 + Crotonoyl-CoA (R01175, EC 1.3.3.6, 1.3.8.1, 1.3.8.7). Catalysed by acyl-CoA oxidase: acox1, acox3; butyryl-CoA dehydrogenase: acads; acyl-CoA dehydrogenase: acadm; short-chain 2-methylacyl-CoA dehydrogenase: acadsb.
(26) Crotonoyl-CoA <=> (S)-3-Hydroxybutanoyl-CoA. (S)-3-Hydroxybutanoyl-CoA <=> Crotonoyl-CoA + H2O (R03026, EC 4.2.1.17). Catalysed by enoyl-CoA hydratase: echs1; enoyl-CoA hydratase / 3-hydroxyacyl-CoA dehydrogenase / 3,2-trans-enoyl-CoA isomerase: ehhadh; enoyl-CoA hydratase / long-chain 3-hydroxyacyl-CoA dehydrogenase: hadhab.
(27) (S)-3-Hydroxybutanoyl-CoA <=> Acetoacetyl-CoA. (S)-3-Hydroxybutanoyl-CoA + NAD+ <=> Acetoacetyl-CoA + NADH + H+ (R01975, EC 1.1.1.35). Catalysed by 3-hydroxyacyl-CoA dehydrogenase: hadh; enoyl-CoA hydratase / 3-hydroxyacyl-CoA dehydrogenase / 3,2-trans-enoyl-CoA isomerase: ehhadh.
(28) Acetoacetyl-CoA <=> Acetyl-CoA. 2 Acetyl-CoA <=> CoA + Acetoacetyl-CoA (R00238, EC 2.3.1.16, 2.3.1.9). Catalysed by acetyl-CoA C-acetyltransferase: acat1, acat2; acetyl-CoA acyltransferase 2: acaa2; acetyl-CoA acyltransferase: hadhb; acetyl-CoA acyltransferase 1: acaa1.

Further reactions
* Hexadecanoic acid <=> Palmitoyl-CoA. ATP + Hexadecanoic acid + CoA <=> AMP + Palmitoyl-CoA + Diphosphate (R01280, EC 6.2.1.3). Catalysed by long-chain-fatty-acid---CoA ligase: acsl3b (122841317), 122837073, acsl4a (122837312), acsl6 (122844674), acsl3a (122833008), acsl2 (122827968), acsl1a (122829432), acsl5 (122823080); long-chain-fatty-acid---CoA ligase: acsbg2 (122839174), 122828868.
* L-Palmitoylcarnitine => Palmitoyl-CoA. Palmitoyl-CoA + L-Carnitine <=> CoA + L-Palmitoylcarnitine (R01923, EC 2.3.1.21). Catalysed by carnitine O-palmitoyltransferase 1, liver isoform: 122823594, cpt1a2b (122821356), cpt1ab (122834965), cpt1b (122835457); carnitine O-palmitoyltransferase 2: cpt2 (122839079).
* Glutaryl-CoA => Crotonoyl-CoA. Glutaryl-CoA + FAD <=> FADH2 + Crotonoyl-CoA + CO2 (R02487, EC 1.3.8.6). Catalysed by glutaryl-CoA dehydrogenase: 122822059, 122829232.
* cis,cis-3,6-Dodecadienoyl-CoA <=> trans,cis-Lauro-2,6-dienoyl-CoA (R04756, EC 5.3.3.8). Catalysed by enoyl-CoA hydratase / 3-hydroxyacyl-CoA dehydrogenase / 3,2-trans-enoyl-CoA isomerase: ehhadh; Delta3-Delta2-enoyl-CoA isomerase: eci1 (122821387); Delta3-Delta2-enoyl-CoA isomerase: eci2 (122824442).
* Primary alcohol <=> Aldehyde. Primary alcohol + NAD+ <=> Aldehyde + NADH + H+ (R00623, EC 1.1.1.1). Catalysed by S-(hydroxymethyl)glutathione dehydrogenase / alcohol dehydrogenase: 122846667, 122846668, 122846671, 122836534, 122836535.
* Aldehyde <=> Fatty acid. Aldehyde + NAD+ + H2O <=> Fatty acid + NADH + H+ (R00631, EC 1.2.1.3). Catalysed by aldehyde dehydrogenase (NAD+): aldh3a2b (122844550), 122830675, 122833113, aldh16a1 (122821381); aldehyde dehydrogenase family 9 member A1: aldh9a1b (122841585), aldh9a1a.1 (122838345); aldehyde dehydrogenase family 7 member A1: aldh7a1 (122838667).
* Fatty acid => omega-Hydroxy fatty acid. Fatty acid + Oxygen + [Reduced NADPH---hemoprotein reductase] <=> omega-Hydroxy fatty acid + [Oxidized NADPH---hemoprotein reductase] + H2O (R01348, EC 1.14.14.80). Catalysed by long-chain fatty acid omega-monooxygenase: cyp2u1 (122829086).

Compounds on the reference map, across all species
CoA; Acetyl-CoA; Aldehyde; Butanoyl-CoA; Palmitoyl-CoA; Fatty acid; Primary alcohol; Acyl-carrier protein; Hexadecanoic acid; Acetoacetyl-CoA; Reduced rubredoxin; Oxidized rubredoxin; Glutarate; Hexadecanal; Glutaryl-CoA; Long-chain fatty acid; 1-Hexadecanol; Crotonoyl-CoA; (S)-3-Hydroxybutanoyl-CoA; Alkane; Lauroyl-CoA; Octanoyl-CoA; Tetradecanoyl-CoA; L-Palmitoylcarnitine; 2-trans-Dodecenoyl-CoA; omega-Hydroxy fatty acid; (R)-3-Hydroxybutanoyl-CoA; alpha-Hydroxy fatty acid; (S)-3-Hydroxyhexadecanoyl-CoA; 3-Oxopalmitoyl-CoA; (S)-3-Hydroxytetradecanoyl-CoA; 3-Oxotetradecanoyl-CoA; (S)-3-Hydroxydodecanoyl-CoA; 3-Oxododecanoyl-CoA; (S)-Hydroxydecanoyl-CoA; 3-Oxodecanoyl-CoA; (S)-3-Hydroxyoctanoyl-CoA; 3-Oxooctanoyl-CoA; (S)-Hydroxyhexanoyl-CoA; 3-Oxohexanoyl-CoA; Hexanoyl-CoA; trans-Hex-2-enoyl-CoA; trans-Hexadec-2-enoyl-CoA; trans-Tetradec-2-enoyl-CoA; Decanoyl-CoA; trans-Dec-2-enoyl-CoA; trans-Oct-2-enoyl-CoA; trans,cis-Lauro-2,6-dienoyl-CoA; cis,cis-3,6-Dodecadienoyl-CoA; Long-chain acyl-[acyl-carrier protein]

Modules complete in this genome
* beta-Oxidation, acyl-CoA synthesis (M00086)
* beta-Oxidation (M00087)

Related pathways
* Citrate cycle (TCA cycle); Fatty acid biosynthesis; Fatty acid elongation; Glycerolipid metabolism; Glyoxylate and dicarboxylate metabolism; Butanoate metabolism
